Amino acid metabolism > degradation > branched-chain amino acid > isoleucine > 3-hydroxypropionate dehydrogenase
Zea mays, MapMan bin assignment (PLAZA 5.0)

Identifier: 4.2.7.7.1
Parent bin: Amino acid metabolism > degradation > branched-chain amino acid > isoleucine

Genes assigned to this bin (1):
- LOC100283587 (3-hydroxyisobutyrate dehydrogenase)
